Tricarboxylic acid cycle in Candidatus Competibacter denitrificans Run_A_D11

Class: Carbohydrate metabolism. Proteins placed by automatic annotation (unreviewed entries).

Sub-pathway: isocitrate from oxaloacetate
Step 1 of 2: citrate synthase (unknown stereospecificity) (EC 2.3.3.16); citrate (Si)-synthase (EC 2.3.3.1). Genes: gltA (BN873_240046, W6MCN8), gltA (BN873_330055, W6MD97)
  oxaloacetate + acetyl-CoA + H2O = citrate + CoA + H(+) [RHEA:16845]
Step 2 of 2: aconitate hydratase (EC 4.2.1.3). Genes: acnA (BN873_470039, W6M6I8)
  citrate = D-threo-isocitrate [RHEA:10336]
Step 2 of 2: aconitate hydratase (EC 4.2.1.3); 2-methylisocitrate dehydratase (EC 4.2.1.99). Genes: acnB (BN873_100044, W6M0W0)
  citrate = D-threo-isocitrate [RHEA:10336]
  (2S,3R)-3-hydroxybutane-1,2,3-tricarboxylate = 2-methyl-cis-aconitate + H2O [RHEA:17941]

Sub-pathway: succinate from succinyl-CoA (ligase route)
Step 1 of 1: succinate--CoA ligase (ADP-forming) (EC 6.2.1.5); succinate--CoA ligase (GDP-forming) (EC 6.2.1.4). Genes: sucD (BN873_10053, W6M047), sucC (BN873_10054, W6MAL1)
  succinate + ATP + CoA = succinyl-CoA + ADP + phosphate [RHEA:17661]
  GTP + succinate + CoA = succinyl-CoA + GDP + phosphate [RHEA:22120]

Sub-pathway: fumarate from succinate (eukaryal route)
Step 1 of 1: succinate dehydrogenase (EC 1.3.5.1). Genes: sdhA (BN873_210090, W6M5G5)
  a quinone + succinate = fumarate + a quinol [RHEA:40523]

Sub-pathway: (S)-malate from fumarate
Step 1 of 1: fumarate hydratase (EC 4.2.1.2). Genes: fumC (BN873_470038, W6M5W5)
  (S)-malate = fumarate + H2O [RHEA:12460]

Not placed at a step:
Other members. Genes: BN873_210091 (W6M808)
